A KEGG organism pathway
Organism: Borrelia puertoricensis (Prokaryotes > Bacteria > Spirochaetota > Borrelia)
Genes are placed on KEGG's reference pathway by orthology. The organism may not use every step.

Reactions
- L-Aspartate => N6-(1,2-Dicarboxyethyl)-AMP. GTP + IMP + L-Aspartate <=> GDP + Orthophosphate + N6-(1,2-Dicarboxyethyl)-AMP (R01135, EC 6.3.4.4). Catalysed by adenylosuccinate synthase: bpuSUM_000417.
- N6-(1,2-Dicarboxyethyl)-AMP => Fumarate. N6-(1,2-Dicarboxyethyl)-AMP <=> Fumarate + AMP (R01083, EC 4.3.2.2). Catalysed by adenylosuccinate lyase: bpuSUM_000418.

The pathway described above: Alanine, aspartate and glutamate metabolism - Borrelia puertoricensis
KEGG pathway bpur00250
Class: Metabolism > Amino acid metabolism
